A KEGG organism pathway
Organism: Thermoplasma acidophilum (Prokaryotes > Archaea > Thermoplasmatota > Thermoplasma)
Projected from a reference pathway through KEGG orthologs, so not all of it need apply to this organism.

Reactions:
* 3-Ketoglutaryl-[acp] methyl ester => 3-Hydroxyglutaryl-[acp] methyl ester. 3-Ketoglutaryl-[acp] methyl ester + NADPH + H+ <=> 3-Hydroxyglutaryl-[acp] methyl ester + NADP+ (R10116, EC 1.1.1.100). Catalysed by 3-oxoacyl-[acyl-carrier protein] reductase: fabG (Ta0251), fabG (Ta0441), 3-oxoacyl-ACP reductase (Ta0822).
* 3-Ketopimeloyl-[acp] methyl ester => 3-Hydroxypimeloyl-[acp] methyl ester. 3-Ketopimeloyl-[acp] methyl ester + NADPH + H+ <=> 3-Hydroxypimeloyl-[acp] methyl ester + NADP+ (R10120, EC 1.1.1.100). Catalysed by 3-oxoacyl-[acyl-carrier protein] reductase: fabG, 3-oxoacyl-ACP reductase.

Compounds on the reference map, across all species:
L-Lysine; Urea; Biotin; Acyl-[acyl-carrier protein]; 7,8-Diaminononanoate; Pimeloyl-CoA; 8-Amino-7-oxononanoate; Malonyl-[acyl-carrier protein]; Biotinyl-CoA; Dethiobiotin; Pimelate; Biocytin; Biotinyl-5'-AMP; Holo-[carboxylase]; Malonyl-[acp] methyl ester; Pimeloyl-[acyl-carrier protein]; Pimeloyl-[acyl-carrier protein] methyl ester; 3-Ketoglutaryl-[acp] methyl ester; 3-Hydroxyglutaryl-[acp] methyl ester; Enoylglutaryl-[acp] methyl ester; Glutaryl-[acp] methyl ester; 3-Ketopimeloyl-[acp] methyl ester; 3-Hydroxypimeloyl-[acp] methyl ester; Enoylpimeloyl-[acp] methyl ester; Bisnorbiotin; Tetranorbiotin; Biotin sulfoxide; Biotin sulfone

Name of this pathway: Biotin metabolism - Thermoplasma acidophilum
KEGG pathway tac00780
Class: Metabolism > Metabolism of cofactors and vitamins

Biotin (vitamin H or vitamin B7) is the essential cofactor of biotin-dependent carboxylases, such as pyruvate carboxylase and acetyl-CoA carboxylase. Mammals cannot synthesize biotin, while in bacteria, fungi, and plants it is synthesized from pimelate thioester through different pathways. In E. coli and many organisms, pimelate thioester is derived from malonyl-ACP. The pathway starts with the methylation to malonyl-ACP methyl ester, followed by the fatty acid chain elongation cycle to form pimeloyl-ACP methyl ester, which is then demethylated to form pimeloyl-ACP. Pimeloyl-ACP is converted to biotin through the final four steps in the biotin bicyclic ring assembly, which are conserved among biotin-producing organisms. In B. subtilis, biotin is derived from pimeloyl-ACP formed by oxidative cleavage of long-chain acyl-ACPs. Some bacteria synthesize biotin from pimeloyl-CoA derived from pimelate. Biotin is covalently attached to biotin-dependent carboxylase by biotin protein ligase, also known as holocarboxylase synthase in mammals, to form an active holocarboxylase. After degradation of the biotinylated carboxylase into biocytin, it is further degraded by biotinidase to release free biotin, which is recycled in holocarboxylase synthesis. Biotin is catabolized by beta-oxidation of the valeric acid side chain or oxidation of sulfur in the heterocyclic ring.
